# Fatty acid degradation - Euzebyella marina
KEGG pathway emar00071
Organism: Euzebyella marina (Prokaryotes > Bacteria > Bacteroidota > Euzebyella)
Genes are placed on KEGG's reference pathway by orthology. The organism may not use every step.
Class: Metabolism > Lipid metabolism

## beta-Oxidation (module M00087, partly present)
1. Palmitoyl-CoA => trans-Hexadec-2-enoyl-CoA. Palmitoyl-CoA + FAD <=> trans-Hexadec-2-enoyl-CoA + FADH2 (R01279, EC 1.3.3.6). Catalysed by acyl-CoA oxidase: D1013_03855.
2. trans-Hexadec-2-enoyl-CoA <=> (S)-3-Hydroxyhexadecanoyl-CoA. Reaction R04738. No gene is listed for this step.
3. (S)-3-Hydroxyhexadecanoyl-CoA <=> 3-Oxopalmitoyl-CoA. (S)-3-Hydroxyhexadecanoyl-CoA + NAD+ <=> 3-Oxopalmitoyl-CoA + NADH + H+ (R04737, EC 1.1.1.35). Catalysed by 3-hydroxyacyl-CoA dehydrogenase: D1013_10540.
4. 3-Oxopalmitoyl-CoA <=> Tetradecanoyl-CoA + Acetyl-CoA. Tetradecanoyl-CoA + Acetyl-CoA <=> CoA + 3-Oxopalmitoyl-CoA (R03991, EC 2.3.1.16). Catalysed by acetyl-CoA acyltransferase: D1013_10535.
5. Tetradecanoyl-CoA => trans-Tetradec-2-enoyl-CoA. Tetradecanoyl-CoA + FAD <=> trans-Tetradec-2-enoyl-CoA + FADH2 (R03990, EC 1.3.3.6). Catalysed by acyl-CoA oxidase: D1013_03855.
6. trans-Tetradec-2-enoyl-CoA <=> (S)-3-Hydroxytetradecanoyl-CoA. Reaction R04740. No gene is listed for this step.
7. (S)-3-Hydroxytetradecanoyl-CoA <=> 3-Oxotetradecanoyl-CoA. (S)-3-Hydroxytetradecanoyl-CoA + NAD+ <=> 3-Oxotetradecanoyl-CoA + NADH (R04739, EC 1.1.1.35). Catalysed by 3-hydroxyacyl-CoA dehydrogenase: D1013_10540.
8. 3-Oxotetradecanoyl-CoA <=> Lauroyl-CoA + Acetyl-CoA. Lauroyl-CoA + Acetyl-CoA <=> CoA + 3-Oxotetradecanoyl-CoA (R03858, EC 2.3.1.16). Catalysed by acetyl-CoA acyltransferase: D1013_10535.
9. Lauroyl-CoA => 2-trans-Dodecenoyl-CoA. Lauroyl-CoA + FAD <=> 2-trans-Dodecenoyl-CoA + FADH2 (R03857, EC 1.3.3.6). Catalysed by acyl-CoA oxidase: D1013_03855.
10. 2-trans-Dodecenoyl-CoA <=> (S)-3-Hydroxydodecanoyl-CoA. Reaction R04170. No gene is listed for this step.
11. (S)-3-Hydroxydodecanoyl-CoA <=> 3-Oxododecanoyl-CoA. (S)-3-Hydroxydodecanoyl-CoA + NAD+ <=> 3-Oxododecanoyl-CoA + NADH + H+ (R04741, EC 1.1.1.35). Catalysed by 3-hydroxyacyl-CoA dehydrogenase: D1013_10540.
12. 3-Oxododecanoyl-CoA <=> Decanoyl-CoA + Acetyl-CoA. Decanoyl-CoA + Acetyl-CoA <=> CoA + 3-Oxododecanoyl-CoA (R04742, EC 2.3.1.16). Catalysed by acetyl-CoA acyltransferase: D1013_10535.
13. Decanoyl-CoA => trans-Dec-2-enoyl-CoA. Decanoyl-CoA + FAD <=> trans-Dec-2-enoyl-CoA + FADH2 (R04754, EC 1.3.3.6). Catalysed by acyl-CoA oxidase: D1013_03855.
14. trans-Dec-2-enoyl-CoA <=> (S)-Hydroxydecanoyl-CoA. Reaction R04744. No gene is listed for this step.
15. (S)-Hydroxydecanoyl-CoA <=> 3-Oxodecanoyl-CoA. (S)-Hydroxydecanoyl-CoA + NAD+ <=> 3-Oxodecanoyl-CoA + NADH + H+ (R04743, EC 1.1.1.35). Catalysed by 3-hydroxyacyl-CoA dehydrogenase: D1013_10540.
16. 3-Oxodecanoyl-CoA <=> Octanoyl-CoA + Acetyl-CoA. Octanoyl-CoA + Acetyl-CoA <=> CoA + 3-Oxodecanoyl-CoA (R03778, EC 2.3.1.16). Catalysed by acetyl-CoA acyltransferase: D1013_10535.
17. Octanoyl-CoA => trans-Oct-2-enoyl-CoA. Octanoyl-CoA + FAD <=> trans-Oct-2-enoyl-CoA + FADH2 (R03777, EC 1.3.3.6). Catalysed by acyl-CoA oxidase: D1013_03855.
18. trans-Oct-2-enoyl-CoA <=> (S)-3-Hydroxyoctanoyl-CoA. Reaction R04746. No gene is listed for this step.
19. (S)-3-Hydroxyoctanoyl-CoA <=> 3-Oxooctanoyl-CoA. (S)-3-Hydroxyoctanoyl-CoA + NAD+ <=> 3-Oxooctanoyl-CoA + NADH + H+ (R04745, EC 1.1.1.35). Catalysed by 3-hydroxyacyl-CoA dehydrogenase: D1013_10540.
20. 3-Oxooctanoyl-CoA <=> Hexanoyl-CoA + Acetyl-CoA. Hexanoyl-CoA + Acetyl-CoA <=> CoA + 3-Oxooctanoyl-CoA (R04747, EC 2.3.1.16). Catalysed by acetyl-CoA acyltransferase: D1013_10535.
21. Hexanoyl-CoA => trans-Hex-2-enoyl-CoA. Hexanoyl-CoA + FAD <=> trans-Hex-2-enoyl-CoA + FADH2 (R04751, EC 1.3.3.6). Catalysed by acyl-CoA oxidase: D1013_03855.
22. trans-Hex-2-enoyl-CoA <=> (S)-Hydroxyhexanoyl-CoA. Reaction R04749. No gene is listed for this step.
23. (S)-Hydroxyhexanoyl-CoA <=> 3-Oxohexanoyl-CoA. (S)-Hydroxyhexanoyl-CoA + NAD+ <=> 3-Oxohexanoyl-CoA + NADH + H+ (R04748, EC 1.1.1.35). Catalysed by 3-hydroxyacyl-CoA dehydrogenase: D1013_10540.
24. 3-Oxohexanoyl-CoA <=> Butanoyl-CoA + Acetyl-CoA. Acetyl-CoA + Butanoyl-CoA <=> CoA + 3-Oxohexanoyl-CoA (R01177, EC 2.3.1.16, 2.3.1.9). Catalysed by acetyl-CoA C-acetyltransferase: D1013_08185; acetyl-CoA acyltransferase: D1013_10535.
25. Butanoyl-CoA => Crotonoyl-CoA. Butanoyl-CoA + FAD <=> FADH2 + Crotonoyl-CoA (R01175, EC 1.3.3.6). Catalysed by acyl-CoA oxidase: D1013_03855.
26. Crotonoyl-CoA <=> (S)-3-Hydroxybutanoyl-CoA. Reaction R03026. No gene is listed for this step.
27. (S)-3-Hydroxybutanoyl-CoA <=> Acetoacetyl-CoA. (S)-3-Hydroxybutanoyl-CoA + NAD+ <=> Acetoacetyl-CoA + NADH + H+ (R01975, EC 1.1.1.35). Catalysed by 3-hydroxyacyl-CoA dehydrogenase: D1013_10540.
28. Acetoacetyl-CoA <=> Acetyl-CoA. 2 Acetyl-CoA <=> CoA + Acetoacetyl-CoA (R00238, EC 2.3.1.16, 2.3.1.9). Catalysed by acetyl-CoA C-acetyltransferase: D1013_08185; acetyl-CoA acyltransferase: D1013_10535.

## Further reactions
- Hexadecanoic acid <=> Palmitoyl-CoA. ATP + Hexadecanoic acid + CoA <=> AMP + Palmitoyl-CoA + Diphosphate (R01280, EC 6.2.1.3). Catalysed by long-chain-fatty-acid---CoA ligase: D1013_10550.
- Glutaryl-CoA => Crotonoyl-CoA. Glutaryl-CoA + FAD <=> FADH2 + Crotonoyl-CoA + CO2 (R02487, EC 1.3.8.6). Catalysed by glutaryl-CoA dehydrogenase: D1013_18450.

## Modules complete in this genome
- beta-Oxidation, acyl-CoA synthesis (M00086)
